# Penicillin and cephalosporin biosynthesis - Mycolicibacterium sediminis
KEGG pathway msei00311
Organism: Mycolicibacterium sediminis (Prokaryotes > Bacteria > Actinomycetota > Mycolicibacterium)
Projected from a reference pathway through KEGG orthologs, so not all of it need apply to this organism.
Class: Metabolism > Biosynthesis of other secondary metabolites

[Reactions]
* Cephalosporin C => (7R)-7-(5-Carboxy-5-oxopentanoyl)aminocephalosporinate. Cephalosporin C + H2O + Oxygen <=> (7R)-7-(5-Carboxy-5-oxopentanoyl)aminocephalosporinate + Ammonia + Hydrogen peroxide (R07400, EC 1.4.3.3). Catalysed by D-amino-acid oxidase: MSEDJ_31530.
* Penicillin => Penicilloic acid. Penicillin + H2O <=> Penicilloic acid (R06363, EC 3.5.2.6). Catalysed by beta-lactamase class A: MSEDJ_35100.
